Target: Zfp189
Organism: Mus musculus (translated from human by orthology)
Identifier: Q8BKP2

Regulation collected from pathway and interaction resources:
- Ar (Androgen receptor) regulates transcription of Zfp189 [HTRIdb; PMID 20610535]